Organism: Pseudovirgaria hyperparasitica. Proteins placed by automatic annotation (unreviewed entries).

Member: triose-phosphate isomerase (EC 5.3.1.1). Genes: EJ05DRAFT_471656 (A0A6A6WKK5), EJ05DRAFT_506775 (A0A6A6WLQ2)
  D-glyceraldehyde 3-phosphate = dihydroxyacetone phosphate [RHEA:18585]
Member: phosphoenolpyruvate carboxykinase (ATP) (EC 4.1.1.49). Genes: EJ05DRAFT_435911 (A0A6A6WCK6)
  oxaloacetate + ATP = phosphoenolpyruvate + ADP + CO2 [RHEA:18617]
Member: pyruvate carboxylase (EC 6.4.1.1). Genes: EJ05DRAFT_477414 (A0A6A6W2P1)
  hydrogencarbonate + pyruvate + ATP = oxaloacetate + ADP + phosphate + H(+) [RHEA:20844]

Pathway: gluconeogenesis (carbohydrate biosynthesis) in Pseudovirgaria hyperparasitica.
